Organism: Neisseria zalophi. Proteins placed by automatic annotation (unreviewed entries).

Sub-pathway: AMP from ADP
Step 1 of 1: adenylate kinase (EC 2.7.4.3). Genes: adk (D0T92_07000, A0A5J6Q052)
  AMP + ATP = 2 ADP [RHEA:12973]

Sub-pathway: AMP from adenine
Step 1 of 1: adenine phosphoribosyltransferase (EC 2.4.2.7). Genes: apt (D0T92_07585, A0A5J6PUR7)
  AMP + diphosphate = 5-phospho-alpha-D-ribose 1-diphosphate + adenine [RHEA:16609]

Pathway: AMP biosynthesis via salvage pathway (purine metabolism) in Neisseria zalophi.
